# Fanconi anemia pathway - Akanthomyces muscarius
KEGG pathway amus03460
Organism: Akanthomyces muscarius (Eukaryotes > Fungi > Ascomycetes > Sordariomycetes)
Projected from a reference pathway through KEGG orthologs, so not all of it need apply to this organism.
Class: Genetic Information Processing > Replication and repair

## Interactions and regulation (reference wiring, genes placed by orthology)
  Key: -> activation, -| inhibition, => induced expression, =| repressed expression, --- binding, -+- dissociation, ..> indirect effect, -/- lost interaction, ... state change.
  LMH87_003738 [TELO2] -> LMH87_002169 [ATR]
  the complex of LMH87_005146 [BLM] + LMH87_003606 [TOP3] --- LMH87_004858 [RFA1]/LMH87_006648 [RFA2]/LMH87_010862 [RPA3]
  LMH87_003726 [FAN1] -> the complex of LMH87_006652 [MLH1] + LMH87_007011 [PMS2]

## Genes
  LMH87_002169: hypothetical protein [K06640; EC 2.7.11.1]
  LMH87_004354: hypothetical protein [K11511]
  LMH87_003738: hypothetical protein [K11137]
  LMH87_011925: hypothetical protein [K15361]
  LMH87_007197: hypothetical protein [K04482]
  LMH87_003726: hypothetical protein [K15363; EC 3.1.21.-, 3.1.4.1]
  LMH87_006652: hypothetical protein [K08734]
  LMH87_007011: hypothetical protein [K10858]
  LMH87_005538: hypothetical protein [K03515; EC 2.7.7.-]
  LMH87_001846: hypothetical protein [K02350; EC 2.7.7.7]
  LMH87_001883: hypothetical protein [K03509; EC 2.7.7.7]
  LMH87_009634: hypothetical protein [K03510; EC 2.7.7.7]
  LMH87_005401: hypothetical protein [K03511; EC 2.7.7.7]
  LMH87_003606: hypothetical protein [K03165; EC 5.6.2.1]
  LMH87_005146: hypothetical protein [K10901; EC 5.6.2.4]
  LMH87_004858: hypothetical protein [K07466]
  LMH87_006648: hypothetical protein [K10739]
  LMH87_010862: hypothetical protein [K10740]
  LMH87_007230: hypothetical protein [K08991; EC 3.1.22.-]
  LMH87_003173: hypothetical protein [K10882; EC 3.1.22.-]
  LMH87_001818: hypothetical protein [K10848; EC 3.1.-.-]
  LMH87_000569: hypothetical protein [K10849]
  LMH87_002965: hypothetical protein [K15078; EC 3.6.1.-]
